DTTP biosynthesis in Polynucleobacter cosmopolitanus

Class: Pyrimidine metabolism. Proteins placed by automatic annotation (unreviewed entries).

Member: thymidylate synthase (EC 2.1.1.45). Genes: thyA (AOC33_05010, A0A229FXN9)
  dUMP + (6R)-5,10-methylene-5,6,7,8-tetrahydrofolate = 7,8-dihydrofolate + dTMP [RHEA:12104]
